NAD Metabolism in Xenorhabdus innexi HGB1681 deposited as PTA 6826 in the American Type Culture Collection
Subsystem of EMBL GEMs Xenorhabdus innexi HGB1681 deposited as PTA 6826 in the American Type Culture Collection, a genome-scale metabolic model of Xenorhabdus innexi HGB1681 deposited as PTA 6826 in the American Type Culture Collection. It holds 4 reactions and 2 genes.
The model file names no subsystems; reactions are grouped by the subsystem or pathway that their identifiers have in BiGG, VMH, KEGG or MetaCyc, so a group may be only a fragment of its pathway.

1. Nicotinate-mononucleotide adenylyltransferase, EC 6.3.5.1
   ATP + Deamino-NAD+ + L-Glutamine + H2O => AMP + L-Glutamate + H+ + NAD+ + Diphosphate  (cytosol)
   Genes: WP_086956067.1

2. Nicotinamide ribonucleotide phosphohydrolase, EC 3.1.3.5
   H2O + NMN => Phosphate + N Ribosylnicotinamide C11H15N2O5  (cytosol)
   Genes: WP_086953760.1

3. Nucleotide phosphatase, EC 2.4.2.1
   H+ + Nicotinate + Alpha-D-Ribose 1-phosphate => Phosphate + Nicotinate D-ribonucleoside  (cytosol)

4. Nicotinate D-ribonucleotide synthase (ATP), EC 2.7.1.173
   ATP + Nicotinate D-ribonucleoside => ADP + H+ + Nicotinate D-ribonucleotide  (cytosol)
   Genes: WP_086953760.1

Genes: WP_086956067.1, WP_086953760.1